One subsystem of EMBL GEMs Bacillus alkalinitrilicus DSM 22532, a genome-scale metabolic model of Bacillus alkalinitrilicus DSM 22532: 118 reactions and 58 genes.
The model file names no subsystems; reactions are grouped by the subsystem or pathway that their identifiers have in BiGG, VMH, KEGG or MetaCyc, so a group may be only a fragment of its pathway.

reaction | equation | compartment | EC | gene rule | PMID
1,2 diacylglycerol transport via flipping (periplasm to cytoplasm, n-C14:1) | 1,2-Diacyl-sn-glycerol (ditetradec-7-enoyl, n-C14:1) [periplasm] -> 1,2-Diacyl-sn-glycerol (ditetradec-7-enoyl, n-C14:1) [cytosol] | several | - | - | -
1,2 diacylglycerol transport via flipping (periplasm to cytoplasm, n-C16:0) | 1,2-Diacyl-sn-glycerol (dihexadecanoyl, n-C16:0) [periplasm] -> 1,2-Diacyl-sn-glycerol (dihexadecanoyl, n-C16:0) [cytosol] | several | - | - | -
1,2 diacylglycerol transport via flipping (periplasm to cytoplasm, n-C18:0) | 1,2-Diacyl-sn-glycerol (dioctadecanoyl, n-C18:0) [periplasm] -> 1,2-Diacyl-sn-glycerol (dioctadecanoyl, n-C18:0) [cytosol] | several | - | - | -
2-Acyl-sn-glycero-3-phosphatidate (n-C12:0) transporter via facilitated diffusion (periplasm) | 2-dodecanoyl-sn-glycerol 3-phosphate [periplasm] -> 2-dodecanoyl-sn-glycerol 3-phosphate [cytosol] | several | - | - | -
2-Acyl-sn-glycero-3-phosphatidate (n-C14:0) transporter via facilitated diffusion (periplasm) | 2-tetradecanoyl-sn-glycerol 3-phosphate [periplasm] -> 2-tetradecanoyl-sn-glycerol 3-phosphate [cytosol] | several | - | - | -
2-Acyl-sn-glycero-3-phosphatidate (n-C16:1) transporter via facilitated diffusion (periplasm) | 2-hexadec-9-enoyl-sn-glycerol 3-phosphate [periplasm] -> 2-hexadec-9-enoyl-sn-glycerol 3-phosphate [cytosol] | several | - | - | -
2-Acyl-sn-glycero-3-phosphatidate (n-C18:1) transporter via facilitated diffusion (periplasm) | 2-octadec-11-enoyl-sn-glycerol 3-phosphate [periplasm] -> 2-octadec-11-enoyl-sn-glycerol 3-phosphate [cytosol] | several | - | - | -
2-Acyl-sn-glycero-3-phosphoethanolamine (n-C12:0) transporter via facilitated diffusion (periplasm) | 2-Acyl-sn-glycero-3-phosphoethanolamine (n-C12:0) [periplasm] -> 2-Acyl-sn-glycero-3-phosphoethanolamine (n-C12:0) [cytosol] | several | - | - | -
2-Acyl-sn-glycero-3-phosphoethanolamine (n-C14:0) transporter via facilitated diffusion (periplasm) | 2-Acyl-sn-glycero-3-phosphoethanolamine (n-C14:0) [periplasm] -> 2-Acyl-sn-glycero-3-phosphoethanolamine (n-C14:0) [cytosol] | several | - | - | -
2-Acyl-sn-glycero-3-phosphoethanolamine (n-C14:1) transporter via facilitated diffusion (periplasm) | 2-Acyl-sn-glycero-3-phosphoethanolamine (n-C14:1) [periplasm] -> 2-Acyl-sn-glycero-3-phosphoethanolamine (n-C14:1) [cytosol] | several | - | - | -
2-Acyl-sn-glycero-3-phosphoethanolamine (n-C16:0) transporter via facilitated diffusion (periplasm) | 2-Acyl-sn-glycero-3-phosphoethanolamine (n-C16:0) [periplasm] -> 2-Acyl-sn-glycero-3-phosphoethanolamine (n-C16:0) [cytosol] | several | - | - | -
2-Acyl-sn-glycero-3-phosphoethanolamine (n-C16:1) transporter via facilitated diffusion (periplasm) | 2-Acyl-sn-glycero-3-phosphoethanolamine (n-C16:1) [periplasm] -> 2-Acyl-sn-glycero-3-phosphoethanolamine (n-C16:1) [cytosol] | several | - | - | -
2-Acyl-sn-glycero-3-phosphoethanolamine (n-C18:0) transporter via facilitated diffusion (periplasm) | 2-Acyl-sn-glycero-3-phosphoethanolamine (n-C18:0) [periplasm] -> 2-Acyl-sn-glycero-3-phosphoethanolamine (n-C18:0) [cytosol] | several | - | - | -
2-Acyl-sn-glycero-3-phosphoethanolamine (n-C18:1) transporter via facilitated diffusion (periplasm) | 2-Acyl-sn-glycero-3-phosphoethanolamine (n-C18:1) [periplasm] -> 2-Acyl-sn-glycero-3-phosphoethanolamine (n-C18:1) [cytosol] | several | - | - | -
2-Acyl-sn-glycero-3-phosphoglycerol (n-C12:0) transporter via facilitated diffusion (periplasm) | 2-Acyl-sn-glycero-3-phosphoglycerol (n-C12:0) [periplasm] -> 2-Acyl-sn-glycero-3-phosphoglycerol (n-C12:0) [cytosol] | several | - | - | -
2-Acyl-sn-glycero-3-phosphoglycerol (n-C14:0) transporter via facilitated diffusion (periplasm) | 2-Acyl-sn-glycero-3-phosphoglycerol (n-C14:0) [periplasm] -> 2-Acyl-sn-glycero-3-phosphoglycerol (n-C14:0) [cytosol] | several | - | - | -
2-Acyl-sn-glycero-3-phosphoglycerol (n-C14:1) transporter via facilitated diffusion (periplasm) | 2-Acyl-sn-glycero-3-phosphoglycerol (n-C14:1) [periplasm] -> 2-Acyl-sn-glycero-3-phosphoglycerol (n-C14:1) [cytosol] | several | - | - | -
2-Acyl-sn-glycero-3-phosphoglycerol (n-C16:0) transporter via facilitated diffusion (periplasm) | 2-Acyl-sn-glycero-3-phosphoglycerol (n-C16:0) [periplasm] -> 2-Acyl-sn-glycero-3-phosphoglycerol (n-C16:0) [cytosol] | several | - | - | -
2-Acyl-sn-glycero-3-phosphoglycerol (n-C16:1) transporter via facilitated diffusion (periplasm) | 2-Acyl-sn-glycero-3-phosphoglycerol (n-C16:1) [periplasm] -> 2-Acyl-sn-glycero-3-phosphoglycerol (n-C16:1) [cytosol] | several | - | - | -
2-Acyl-sn-glycero-3-phosphoglycerol (n-C18:0) transporter via facilitated diffusion (periplasm) | 2-Acyl-sn-glycero-3-phosphoglycerol (n-C18:0) [periplasm] -> 2-Acyl-sn-glycero-3-phosphoglycerol (n-C18:0) [cytosol] | several | - | - | -
2-Acyl-sn-glycero-3-phosphoglycerol (n-C18:1) transporter via facilitated diffusion (periplasm) | 2-Acyl-sn-glycero-3-phosphoglycerol (n-C18:1) [periplasm] -> 2-Acyl-sn-glycero-3-phosphoglycerol (n-C18:1) [cytosol] | several | - | - | -
2DHGLCNkt tpp | H+ [periplasm] + 2-Dehydro-D-gluconate [periplasm] -> H+ [cytosol] + 2-Dehydro-D-gluconate [cytosol] | several | - | - | -
H+/Isovalerate symport (periplasm) | H+ [periplasm] + 3-Methylbutanoic acid [periplasm] -> H+ [cytosol] + 3-Methylbutanoic acid [cytosol] | several | - | WP_078429708.1 | -
Na+/Isovalerate symport (periplasm) | Sodium [periplasm] + 3-Methylbutanoic acid [periplasm] -> Sodium [cytosol] + 3-Methylbutanoic acid [cytosol] | several | - | WP_078429708.1 | -
4-hydroxybenzoaldehyde transport in via proton symport  (periplasm) | H+ [periplasm] + 4-Hydroxybenzaldehyde [periplasm] -> H+ [cytosol] + 4-Hydroxybenzaldehyde [cytosol] | several | - | - | -
4 hydroxyphenylacetate transport in via proton symport periplasm | H+ [periplasm] + 4-Hydroxyphenylacetate [periplasm] -> H+ [cytosol] + 4-Hydroxyphenylacetate [cytosol] | several | - | WP_078426990.1 | -
Acetoacetate transport via proton symport  (periplasm) | Acetoacetate [periplasm] + H+ [periplasm] <-> Acetoacetate [cytosol] + H+ [cytosol] | several | - | WP_078428643.1 | -
Acetate reversible transport via proton symport (periplasm) | Acetate [periplasm] + H+ [periplasm] <-> Acetate [cytosol] + H+ [cytosol] | several | - | WP_078429708.1 | -
Na+/Acetate symport (periplasm) | Acetate [periplasm] + Sodium [periplasm] <-> Acetate [cytosol] + Sodium [cytosol] | several | - | WP_078429708.1 | -
D-alanyl-D-alanine (DalaDala) transport via ABC system (periplasm) | ATP [cytosol] + H2O [cytosol] + D-Alanyl-D-alanine [periplasm] -> ADP [cytosol] + D-Alanyl-D-alanine [cytosol] + H+ [cytosol] + Phosphate [cytosol] | several | - | (WP_078427812.1 and WP_078428422.1 and WP_078429246.1 and WP_078430506.1 and WP_078430782.1) or (WP_078428422.1 and WP_078428423.1 and WP_078429246.1 and WP_078429527.1 and WP_078430782.1) | -
Arsenite transporter via sodium antiport (periplasm) | Arsenite [cytosol] + Sodium [periplasm] -> Sodium [cytosol] + Arsenite [periplasm] | several | - | WP_078429177.1 | -
Arsenite efflux via ATP hydrolysis (periplasm) | Arsenite [cytosol] + ATP [cytosol] + H2O [cytosol] -> ADP [cytosol] + H+ [cytosol] + Phosphate [cytosol] + Arsenite [periplasm] | several | 3.6.3.16 | WP_078428981.1 | -
Butanol transport via proton symport (periplasm) | H+ [periplasm] + Butanol [periplasm] <-> H+ [cytosol] + Butanol [cytosol] | several | - | - | -
Butyrate transport via proton symport, reversible (periplasm) | Butyrate (n-C4:0) [periplasm] + H+ [periplasm] <-> Butyrate (n-C4:0) [cytosol] + H+ [cytosol] | several | - | WP_078428643.1 or WP_078429708.1 | -
Butyrate transport via sodium symport (periplasm) | Butyrate (n-C4:0) [periplasm] + Sodium [periplasm] -> Butyrate (n-C4:0) [cytosol] + Sodium [cytosol] | several | - | WP_078429708.1 | -
Benzaldehyde transport in via proton symport (periplasm) | H+ [periplasm] + Benzaldehyde [periplasm] -> H+ [cytosol] + Benzaldehyde [cytosol] | several | - | - | -
Benzoate transport in via proton symport (periplasm) | H+ [periplasm] + Benzoate [periplasm] -> H+ [cytosol] + Benzoate [cytosol] | several | - | WP_078427372.1 | -
Catechol transport via diffusion   periplasm | Catechol [periplasm] <-> Catechol [cytosol] | several | - | - | -
L-Cysteinylglycine (Cys-Gly) transport via ABC system (periplasm) | ATP [cytosol] + H2O [cytosol] + Cys-Gly [periplasm] -> ADP [cytosol] + Cys-Gly [cytosol] + H+ [cytosol] + Phosphate [cytosol] | several | - | (WP_078427812.1 and WP_078428422.1 and WP_078429246.1 and WP_078430506.1 and WP_078430782.1) or (WP_078428422.1 and WP_078428423.1 and WP_078429246.1 and WP_078429527.1 and WP_078430782.1) | -
Choline transport via proton symport (periplasm) | Choline [periplasm] + H+ [periplasm] -> Choline [cytosol] + H+ [cytosol] | several | - | WP_078427250.1 | -
CO2 transporter via diffusion (periplasm) | CO2 [periplasm] <-> CO2 [cytosol] | several | - | none (spontaneous) | -
D-carnitine outward transport (H+ antiport) | D-Carnitine [periplasm] + H+ [periplasm] <-> D-Carnitine [cytosol] + H+ [cytosol] | several | - | WP_078430939.1 | -
L-carnitine outward transport (H+ antiport) | L-Carnitine [periplasm] + H+ [periplasm] <-> L-Carnitine [cytosol] + H+ [cytosol] | several | - | WP_078430939.1 | -
Copper transport via ABC system (periplasm) | ATP [cytosol] + H2O [cytosol] + Cu2+ [periplasm] -> ADP [cytosol] + Cu2+ [cytosol] + H+ [cytosol] + Phosphate [cytosol] | several | 3.6.3.4 | - | -
D-alanine transport in via proton symport (periplasm) | D-Alanine [periplasm] + H+ [periplasm] -> D-Alanine [cytosol] + H+ [cytosol] | several | - | - | -
Ethanol reversible transport via diffusion (periplasm) | Ethanol [periplasm] <-> Ethanol [cytosol] | several | - | none (spontaneous) | -
D-galacturonate transport via proton symport, reversible (periplasm) | D-Galacturonate [periplasm] + H+ [periplasm] <-> D-Galacturonate [cytosol] + H+ [cytosol] | several | - | WP_078427620.1 | -
D-gluconate transport via proton symport, reversible (periplasm) | D-Gluconate [periplasm] + H+ [periplasm] <-> D-Gluconate [cytosol] + H+ [cytosol] | several | - | WP_075388158.1 | -
D-glucuronate transport via proton symport, reversible (periplasm) | D-Glucuronate [periplasm] + H+ [periplasm] <-> D-Glucuronate [cytosol] + H+ [cytosol] | several | - | WP_078427620.1 | -
Glyceraldehyde facilitated diffusion (periplasm) | D-Glyceraldehyde [periplasm] <-> D-Glyceraldehyde [cytosol] | several | - | WP_078428159.1 | -
Glycerol transport via channel (periplasm) | Glycerol [cytosol] <-> Glycerol [periplasm] | several | - | WP_078428159.1 (can also be spontaneous) | -
H2O transport via diffusion (periplasm) | H2O [periplasm] <-> H2O [cytosol] | several | - | none (spontaneous) | -
Hexanoate transport via proton symport, reversible (periplasm) | H+ [periplasm] + Hexanoate (n-C6:0) [periplasm] <-> H+ [cytosol] + Hexanoate (n-C6:0) [cytosol] | several | - | WP_078428643.1 | -
L-histidine reversible transport via proton symport (periplasm) | H+ [periplasm] + L-Histidine [periplasm] <-> H+ [cytosol] + L-Histidine [cytosol] | several | - | WP_078427173.1 | -
L-isoleucine transport via ABC system (periplasm) | ATP [cytosol] + H2O [cytosol] + L-Isoleucine [periplasm] -> ADP [cytosol] + H+ [cytosol] + L-Isoleucine [cytosol] + Phosphate [cytosol] | several | - | WP_078428235.1 and WP_078428236.1 and WP_078428238.1 and WP_078429036.1 and WP_078429039.1 | -
Na+/myo-inositol symporter (periplasm) | Myo-Inositol [periplasm] + Sodium [periplasm] -> Myo-Inositol [cytosol] + Sodium [cytosol] | several | - | WP_078429101.1 | -
L-leucine transport via ABC system (periplasm) | ATP [cytosol] + H2O [cytosol] + L-Leucine [periplasm] -> ADP [cytosol] + H+ [cytosol] + L-Leucine [cytosol] + Phosphate [cytosol] | several | - | WP_078428235.1 and WP_078428236.1 and WP_078428238.1 and WP_078429036.1 and WP_078429039.1 | -
Melibiose transport in via antiport (periplasm) | Melibiose [cytosol] + H+ [periplasm] -> H+ [cytosol] + Melibiose [periplasm] | several | - | WP_078427620.1 | -
Methanol reversible transport via diffusion (periplasm) | Methanol [periplasm] <-> Methanol [cytosol] | several | - | none (spontaneous) | -
Methanesulfonate transport via ABC system (periplasm) | ATP [cytosol] + H2O [cytosol] + Methanesulfonate [periplasm] -> ADP [cytosol] + H+ [cytosol] + Methanesulfonate [cytosol] + Phosphate [cytosol] | several | - | (WP_075387586.1 and WP_078428992.1 and WP_078428993.1) or (WP_075388048.1 and WP_078429274.1 and WP_078430281.1) | -
Nickel transport out via antiport (periplasm) | Nickel [cytosol] + H+ [periplasm] + Potassium [periplasm] -> H+ [cytosol] + Potassium [cytosol] + Nickel [periplasm] | several | - | - | -
Nitrate transport in via proton symport (periplasm) | H+ [periplasm] + Nitrate [periplasm] -> H+ [cytosol] + Nitrate [cytosol] | several | - | WP_078427757.1 | -
Oxalate:Formate antiporter (periplasm) | Formate [cytosol] + Oxalate [periplasm] <-> Oxalate [cytosol] + Formate [periplasm] | several | - | WP_078428345.1 | -
Phosphatidate transport via ABC system (n-C12:0, periplasm) | ATP [cytosol] + H2O [cytosol] + 1,2-didodecanoyl-sn-glycerol 3-phosphate [cytosol] -> ADP [cytosol] + H+ [cytosol] + Phosphate [cytosol] + 1,2-didodecanoyl-sn-glycerol 3-phosphate [periplasm] | several | - | WP_075388147.1 or WP_078427117.1 | -
Phosphatidate transport via ABC system (n-C14:0, periplasm) | ATP [cytosol] + H2O [cytosol] + 1,2-ditetradecanoyl-sn-glycerol 3-phosphate [cytosol] -> ADP [cytosol] + H+ [cytosol] + Phosphate [cytosol] + 1,2-ditetradecanoyl-sn-glycerol 3-phosphate [periplasm] | several | - | WP_075388147.1 or WP_078427117.1 | -
Phosphatidate transport via ABC system (n-C14:1, periplasm) | ATP [cytosol] + H2O [cytosol] + 1,2-ditetradec-7-enoyl-sn-glycerol 3-phosphate [cytosol] -> ADP [cytosol] + H+ [cytosol] + Phosphate [cytosol] + 1,2-ditetradec-7-enoyl-sn-glycerol 3-phosphate [periplasm] | several | - | WP_075388147.1 or WP_078427117.1 | -
Phosphatidate transport via ABC system (n-C16:0, periplasm) | ATP [cytosol] + H2O [cytosol] + 1,2-dihexadecanoyl-sn-glycerol 3-phosphate [cytosol] -> ADP [cytosol] + H+ [cytosol] + Phosphate [cytosol] + 1,2-dihexadecanoyl-sn-glycerol 3-phosphate [periplasm] | several | - | WP_075388147.1 or WP_078427117.1 | -
Phosphatidate transport via ABC system (n-C16:1, periplasm) | ATP [cytosol] + H2O [cytosol] + 1,2-dihexadec-9-enoyl-sn-glycerol 3-phosphate [cytosol] -> ADP [cytosol] + H+ [cytosol] + Phosphate [cytosol] + 1,2-dihexadec-9-enoyl-sn-glycerol 3-phosphate [periplasm] | several | - | WP_075388147.1 or WP_078427117.1 | -
Phosphatidate transport via ABC system (n-C18:0, periplasm) | ATP [cytosol] + H2O [cytosol] + 1,2-dioctadecanoyl-sn-glycerol 3-phosphate [cytosol] -> ADP [cytosol] + H+ [cytosol] + Phosphate [cytosol] + 1,2-dioctadecanoyl-sn-glycerol 3-phosphate [periplasm] | several | - | WP_075388147.1 or WP_078427117.1 | -
Phosphatidate transport via ABC system (n-C18:1, periplasm) | ATP [cytosol] + H2O [cytosol] + 1,2-dioctadec-11-enoyl-sn-glycerol 3-phosphate [cytosol] -> ADP [cytosol] + H+ [cytosol] + Phosphate [cytosol] + 1,2-dioctadec-11-enoyl-sn-glycerol 3-phosphate [periplasm] | several | - | WP_075388147.1 or WP_078427117.1 | -
Phosphatidylethanolamine transport via ABC system (n-C12:0, periplasm) | ATP [cytosol] + H2O [cytosol] + Phosphatidylethanolamine (didodecanoyl, n-C12:0) [cytosol] -> ADP [cytosol] + H+ [cytosol] + Phosphate [cytosol] + Phosphatidylethanolamine (didodecanoyl, n-C12:0) [periplasm] | several | - | WP_075388147.1 or WP_078427117.1 or WP_078429337.1 | -
Phosphatidylethanolamine transport via ABC system (n-C14:0, periplasm) | ATP [cytosol] + H2O [cytosol] + Phosphatidylethanolamine (ditetradecanoyl, n-C14:0) [cytosol] -> ADP [cytosol] + H+ [cytosol] + Phosphate [cytosol] + Phosphatidylethanolamine (ditetradecanoyl, n-C14:0) [periplasm] | several | - | WP_075388147.1 or WP_078427117.1 | -
Phosphatidylethanolamine transport via ABC system (n-C14:1, periplasm) | ATP [cytosol] + H2O [cytosol] + Phosphatidylethanolamine (ditetradec-7-enoyl, n-C14:1) [cytosol] -> ADP [cytosol] + H+ [cytosol] + Phosphate [cytosol] + Phosphatidylethanolamine (ditetradec-7-enoyl, n-C14:1) [periplasm] | several | - | WP_075388147.1 or WP_078427117.1 | -
Phosphatidylethanolamine transport via ABC system (n-C16:0, periplasm) | ATP [cytosol] + H2O [cytosol] + Phosphatidylethanolamine (dihexadecanoyl, n-C16:0) [cytosol] -> ADP [cytosol] + H+ [cytosol] + Phosphate [cytosol] + Phosphatidylethanolamine (dihexadecanoyl, n-C16:0) [periplasm] | several | - | WP_075388147.1 or WP_078427117.1 or WP_078429337.1 | -
Phosphatidylethanolamine transport via ABC system (n-C16:1, periplasm) | ATP [cytosol] + H2O [cytosol] + Phosphatidylethanolamine (dihexadec-9enoyl, n-C16:1) [cytosol] -> ADP [cytosol] + H+ [cytosol] + Phosphate [cytosol] + Phosphatidylethanolamine (dihexadec-9enoyl, n-C16:1) [periplasm] | several | - | WP_075388147.1 or WP_078427117.1 or WP_078429337.1 | -
Phosphatidylethanolamine transport via ABC system (n-C18:0, periplasm) | ATP [cytosol] + H2O [cytosol] + Phosphatidylethanolamine (dioctadecanoyl, n-C18:0) [cytosol] -> ADP [cytosol] + H+ [cytosol] + Phosphate [cytosol] + Phosphatidylethanolamine (dioctadecanoyl, n-C18:0) [periplasm] | several | - | WP_075388147.1 or WP_078427117.1 or WP_078429337.1 | -
Phosphatidylethanolamine transport via ABC system (n-C18:1, periplasm) | ATP [cytosol] + H2O [cytosol] + Phosphatidylethanolamine (dioctadec-11-enoyl, n-C18:1) [cytosol] -> ADP [cytosol] + H+ [cytosol] + Phosphate [cytosol] + Phosphatidylethanolamine (dioctadec-11-enoyl, n-C18:1) [periplasm] | several | - | WP_075388147.1 or WP_078427117.1 or WP_078429337.1 | -
Phosphatidylglycerol transport via ABC system (n-C12:0, periplasm) | ATP [cytosol] + H2O [cytosol] + Phosphatidylglycerol (didodecanoyl, n-C12:0) [cytosol] -> ADP [cytosol] + H+ [cytosol] + Phosphate [cytosol] + Phosphatidylglycerol (didodecanoyl, n-C12:0) [periplasm] | several | - | WP_075388147.1 or WP_078427117.1 | -
Phosphatidylglycerol transport via ABC system (n-C14:0, periplasm) | ATP [cytosol] + H2O [cytosol] + Phosphatidylglycerol (ditetradecanoyl, n-C14:0) [cytosol] -> ADP [cytosol] + H+ [cytosol] + Phosphate [cytosol] + Phosphatidylglycerol (ditetradecanoyl, n-C14:0) [periplasm] | several | - | WP_075388147.1 or WP_078427117.1 | -
Phosphatidylglycerol transport via ABC system (n-C14:1, periplasm) | ATP [cytosol] + H2O [cytosol] + Phosphatidylglycerol (ditetradec-7-enoyl, n-C14:1) [cytosol] -> ADP [cytosol] + H+ [cytosol] + Phosphate [cytosol] + Phosphatidylglycerol (ditetradec-7-enoyl, n-C14:1) [periplasm] | several | - | WP_075388147.1 or WP_078427117.1 | -
Phosphatidylglycerol transport via ABC system (n-C16:0, periplasm) | ATP [cytosol] + H2O [cytosol] + Phosphatidylglycerol (dihexadecanoyl, n-C16:0) [cytosol] -> ADP [cytosol] + H+ [cytosol] + Phosphate [cytosol] + Phosphatidylglycerol (dihexadecanoyl, n-C16:0) [periplasm] | several | - | WP_075388147.1 or WP_078427117.1 | -
Phosphatidylglycerol transport via ABC system (n-C16:1, periplasm) | ATP [cytosol] + H2O [cytosol] + Phosphatidylglycerol (dihexadec-9-enoyl, n-C16:1) [cytosol] -> ADP [cytosol] + H+ [cytosol] + Phosphate [cytosol] + Phosphatidylglycerol (dihexadec-9-enoyl, n-C16:1) [periplasm] | several | - | WP_075388147.1 or WP_078427117.1 | -
Phosphatidylglycerol transport via ABC system (n-C18:0, periplasm) | ATP [cytosol] + H2O [cytosol] + Phosphatidylglycerol (dioctadecanoyl, n-C18:0) [cytosol] -> ADP [cytosol] + H+ [cytosol] + Phosphate [cytosol] + Phosphatidylglycerol (dioctadecanoyl, n-C18:0) [periplasm] | several | - | WP_075388147.1 or WP_078427117.1 | -
Phosphatidylglycerol transport via ABC system (n-C18:1, periplasm) | ATP [cytosol] + H2O [cytosol] + Phosphatidylglycerol (dioctadec-11-enoyl, n-C18:1) [cytosol] -> ADP [cytosol] + H+ [cytosol] + Phosphate [cytosol] + Phosphatidylglycerol (dioctadec-11-enoyl, n-C18:1) [periplasm] | several | - | WP_075388147.1 or WP_078427117.1 | -
Phosphatidylglycerophosphate transport via ABC system (n-C18:1, periplasm) | ATP [cytosol] + H2O [cytosol] + Phosphatidylglycerophosphate (dioctadec-11-enoyl, n-C18:1) [cytosol] -> ADP [cytosol] + H+ [cytosol] + Phosphate [cytosol] + Phosphatidylglycerophosphate (dioctadec-11-enoyl, n-C18:1) [periplasm] | several | - | WP_075388147.1 or WP_078427117.1 or WP_078429337.1 | -
Protoheme transport via ABC system (periplasm) | ATP [cytosol] + H2O [cytosol] + Protoheme [cytosol] -> ADP [cytosol] + H+ [cytosol] + Phosphate [cytosol] + Protoheme [periplasm] | several | 3.6.3.41 | - | -
Pantothenate sodium symporter (periplasm) | Sodium [periplasm] + (R)-Pantothenate [periplasm] -> Sodium [cytosol] + (R)-Pantothenate [cytosol] | several | - | WP_078428341.1 | -
H+/Propionate symporter (periplasm) | H+ [periplasm] + Propionate (n-C3:0) [periplasm] -> H+ [cytosol] + Propionate (n-C3:0) [cytosol] | several | - | WP_078429708.1 | -
Na+/Propionate symporter (periplasm) | Sodium [periplasm] + Propionate (n-C3:0) [periplasm] -> Sodium [cytosol] + Propionate (n-C3:0) [cytosol] | several | - | WP_078428045.1 or WP_078428385.1 or WP_078429708.1 | -
L-Prolinylglycine (Pro-Gly) transport via ABC system (periplasm) | ATP [cytosol] + H2O [cytosol] + L-Prolinylglycine [periplasm] -> ADP [cytosol] + H+ [cytosol] + Phosphate [cytosol] + L-Prolinylglycine [cytosol] | several | - | (WP_078427812.1 and WP_078428422.1 and WP_078429246.1 and WP_078430506.1 and WP_078430782.1) or (WP_078428422.1 and WP_078428423.1 and WP_078429246.1 and WP_078429527.1 and WP_078430782.1) | -
L-proline reversible transport via proton symport (periplasm) | H+ [periplasm] + L-Proline [periplasm] <-> H+ [cytosol] + L-Proline [cytosol] | several | - | WP_078430939.1 | -
Na+/Proline-L symporter (periplasm) | Sodium [periplasm] + L-Proline [periplasm] -> Sodium [cytosol] + L-Proline [cytosol] | several | - | WP_078428045.1 or WP_078428385.1 | -
Putrescine transport via ABC system (periplasm) | ATP [cytosol] + H2O [cytosol] + Putrescine [periplasm] -> ADP [cytosol] + H+ [cytosol] + Phosphate [cytosol] + Putrescine [cytosol] | several | 3.6.3.31 | WP_078429421.1 | -
Pyruvate reversible transport via proton symport (periplasm) | H+ [periplasm] + Pyruvate [periplasm] <-> H+ [cytosol] + Pyruvate [cytosol] | several | - | WP_078429708.1 | -
Pyruvate transport via sodium symport | Sodium [periplasm] + Pyruvate [periplasm] -> Sodium [cytosol] + Pyruvate [cytosol] | several | - | WP_078429708.1 | -
D-ribose transport via ABC system (periplasm) | ATP [cytosol] + H2O [cytosol] + D-Ribose [periplasm] -> ADP [cytosol] + H+ [cytosol] + Phosphate [cytosol] + D-Ribose [cytosol] | several | 3.6.3.17 | WP_078427229.1 | -
L-serine via sodium symport (periplasm) | Sodium [periplasm] + L-Serine [periplasm] -> Sodium [cytosol] + L-Serine [cytosol] | several | - | WP_078428107.1 | -
Taurine transport via ABC system (periplasm) | ATP [cytosol] + H2O [cytosol] + Taurine [periplasm] -> ADP [cytosol] + H+ [cytosol] + Phosphate [cytosol] + Taurine [cytosol] | several | 3.6.3.36 | WP_075387586.1 and WP_078428992.1 and WP_078428993.1 | -
L-threonine reversible transport via proton symport (periplasm) | H+ [periplasm] + L-Threonine [periplasm] <-> H+ [cytosol] + L-Threonine [cytosol] | several | - | - | -
L-threonine  via sodium symport (periplasm) | Sodium [periplasm] + L-Threonine [periplasm] -> Sodium [cytosol] + L-Threonine [cytosol] | several | - | WP_078428107.1 | -
L-tyrosine reversible transport via proton symport (periplasm) | H+ [periplasm] + L-Tyrosine [periplasm] <-> H+ [cytosol] + L-Tyrosine [cytosol] | several | - | WP_078427173.1 | -
Urea transport via facilitate diffusion (periplasm) | Urea [periplasm] <-> Urea [cytosol] | several | - | WP_078428159.1 | -
L-valine transport via ABC system (periplasm) | ATP [cytosol] + H2O [cytosol] + L-Valine [periplasm] -> ADP [cytosol] + H+ [cytosol] + Phosphate [cytosol] + L-Valine [cytosol] | several | - | WP_078428235.1 and WP_078428236.1 and WP_078428238.1 and WP_078429036.1 and WP_078429039.1 | -
4-aminobutyrate transport in via proton symport (periplasm) | 4-Aminobutanoate [periplasm] + H+ [periplasm] -> 4-Aminobutanoate [cytosol] + H+ [cytosol] | several | - | WP_078427173.1 | -
4-aminobutyrate/glutamate antiport (periplasm) | 4-Aminobutanoate [cytosol] + L-Glutamate [periplasm] <-> L-Glutamate [cytosol] + 4-Aminobutanoate [periplasm] | several | - | - | -
L-arabinose transport via proton symport (periplasm) | L-Arabinose [periplasm] + H+ [periplasm] <-> L-Arabinose [cytosol] + H+ [cytosol] | several | - | WP_078428209.1 | -
L-arabinose transport via proton antiport (periplasm) | L-Arabinose [cytosol] + H+ [periplasm] -> H+ [cytosol] + L-Arabinose [periplasm] | several | - | WP_078427620.1 | -
Arsenate reversible transport via symport (periplasm) | H+ [periplasm] + Arsenate [periplasm] <-> Arsenate [cytosol] + H+ [cytosol] | several | - | - | -
Arsenate transporter via sodium antiport (periplasm) | Arsenate [cytosol] + Sodium [periplasm] -> Sodium [cytosol] + Arsenate [periplasm] | several | - | WP_078429177.1 | -
L-cysteine export via ABC system (cytoplasm to periplasm) | ATP [cytosol] + L-Cysteine [cytosol] + H2O [cytosol] -> ADP [cytosol] + H+ [cytosol] + Phosphate [cytosol] + L-Cysteine [periplasm] | several | 3.6.3.21 | WP_078427764.1 and WP_078427765.1 | -
L-cysteine uptake via ABC system (periplasm) | ATP [cytosol] + H2O [cytosol] + L-Cysteine [periplasm] -> ADP [cytosol] + L-Cysteine [cytosol] + H+ [cytosol] + Phosphate [cytosol] | several | 3.6.3.21 | WP_078427200.1 and WP_078427201.1 and WP_078427202.1 | -
L-cysteine export via facilitated transport | L-Cysteine [cytosol] -> L-Cysteine [periplasm] | several | - | WP_078427393.1 or WP_078428075.1 | -
D-arabinose transport via proton symport (periplasm) | H+ [periplasm] + D Arabinose [periplasm] -> H+ [cytosol] + D Arabinose [cytosol] | several | - | WP_078428209.1 | -
D-arabinose transport via proton antiport (periplasm) | H+ [periplasm] + D Arabinose [cytosol] -> H+ [cytosol] + D Arabinose [periplasm] | several | - | WP_078430034.1 | -
Glutathione export via ABC system (cytoplasm to periplasm) | ATP [cytosol] + Reduced glutathione [cytosol] + H2O [cytosol] -> ADP [cytosol] + H+ [cytosol] + Phosphate [cytosol] + Reduced glutathione [periplasm] | several | - | WP_075386086.1 or (WP_078427764.1 and WP_078427765.1) | -
Reduced glutathione via ABC system (periplasm) | ATP [cytosol] + H2O [cytosol] + Reduced glutathione [periplasm] -> ADP [cytosol] + Reduced glutathione [cytosol] + H+ [cytosol] + Phosphate [cytosol] | several | - | (WP_075384666.1 and WP_078428422.1 and WP_078429248.1 and WP_078429371.1) or (WP_075387052.1 and WP_078427825.1 and WP_078429371.1 and WP_078429520.1) | -
Lactose transport via proton aniport (periplasm) | Lactose [cytosol] + H+ [periplasm] -> H+ [cytosol] + Lactose [periplasm] | several | - | WP_078427620.1 | -
Lactose transport via proton symport (periplasm) | H+ [periplasm] + Lactose [periplasm] <-> H+ [cytosol] + Lactose [cytosol] | several | - | - | -

Genes: WP_078429708.1, WP_078426990.1, WP_078427173.1, WP_078428643.1, WP_078427812.1, WP_078428422.1, WP_078429246.1, WP_078430506.1, WP_078430782.1, WP_078428423.1, WP_078429527.1, WP_078428209.1, WP_078427620.1, WP_078429177.1, WP_078428981.1, WP_078427372.1, WP_078427250.1, WP_078430939.1, WP_078427764.1, WP_078427765.1, WP_078427200.1, WP_078427201.1, WP_078427202.1, WP_078427393.1, WP_078428075.1, WP_078430034.1, WP_075388158.1, WP_078428159.1, WP_075386086.1, WP_075384666.1, WP_078429248.1, WP_078429371.1, WP_075387052.1, WP_078427825.1, WP_078429520.1, WP_078428235.1, WP_078428236.1, WP_078428238.1, WP_078429036.1, WP_078429039.1, WP_078429101.1, WP_075387586.1, WP_078428992.1, WP_078428993.1, WP_075388048.1, WP_078429274.1, WP_078430281.1, WP_078427757.1, WP_078428345.1, WP_075388147.1, WP_078427117.1, WP_078429337.1, WP_078428341.1, WP_078428045.1, WP_078428385.1, WP_078429421.1, WP_078427229.1, WP_078428107.1

Subsystem: Transport, Inner Membrane